L-leucine biosynthesis in Actinomadura logoneensis

Class: Amino-acid biosynthesis. Proteins placed by automatic annotation (unreviewed entries).

Sub-pathway: L-leucine from 3-methyl-2-oxobutanoate
Step 1 of 4: 2-isopropylmalate synthase (EC 2.3.3.13). Genes: leuA (DZF91_37895, A0A372J9L6), leuA (DZF91_34420, A0A372JBA8)
  3-methyl-2-oxobutanoate + acetyl-CoA + H2O = (2S)-2-isopropylmalate + CoA + H(+) [RHEA:21524]
Step 2 of 4: 3-isopropylmalate dehydratase (EC 4.2.1.33). Genes: leuC (DZF91_17775, A0A372JJY7), leuD (DZF91_17780, A0A372JKI5)
  (2R,3S)-3-isopropylmalate = (2S)-2-isopropylmalate [RHEA:32287]
Step 4 of 4: branched-chain-amino-acid transaminase (EC 2.6.1.42). Genes: DZF91_21170 (A0A372JI21)
  L-isoleucine + 2-oxoglutarate = (S)-3-methyl-2-oxopentanoate + L-glutamate [RHEA:24801]
  L-leucine + 2-oxoglutarate = 4-methyl-2-oxopentanoate + L-glutamate [RHEA:18321]
  L-valine + 2-oxoglutarate = 3-methyl-2-oxobutanoate + L-glutamate [RHEA:24813]
